DNA replication in Achromobacter animicus

Class: Genetic information processing. Proteins placed by automatic annotation (unreviewed entries).

Member: ribonucleoside-diphosphate reductase (EC 1.17.4.1). Genes: nrdB (LMG26690_05459, A0A6S7AQ66), LMG26690_05458 (A0A6S7AVJ6)
  a 2'-deoxyribonucleoside 5'-diphosphate + [thioredoxin]-disulfide + H2O = a ribonucleoside 5'-diphosphate + [thioredoxin]-dithiol [RHEA:23252]
